Pathway: Propanoate metabolism - Pseudomonas psychrophila
KEGG pathway ppsh00640
Organism: Pseudomonas psychrophila (Prokaryotes > Bacteria > other Gammaproteobacteria > Pseudomonas)
Projected from a reference pathway through KEGG orthologs, so not all of it need apply to this organism.
Class: Metabolism > Carbohydrate metabolism

## Methylcitrate cycle (module M00982, complete in this genome)
(1) Oxaloacetate + Propanoyl-CoA <=> 2-Methylcitrate. 2-Methylcitrate + CoA <=> Propanoyl-CoA + Oxaloacetate + H2O (R00931, EC 2.3.3.5). Catalysed by 2-methylcitrate synthase: prpC (G5J76_08890).
(2) 2-Methylcitrate => 2-Methyl-trans-aconitate. 2-Methylcitrate <=> 2-Methyl-trans-aconitate + H2O (R11263, EC 4.2.1.117). Catalysed by 2-methylcitrate dehydratase (2-methyl-trans-aconitate forming): acnD (G5J76_08895).
(3) 2-Methyl-trans-aconitate <=> (Z)-But-2-ene-1,2,3-tricarboxylate (R11264, EC 5.3.3.-). Catalysed by 2-methylaconitate isomerase: prpF (G5J76_08900).
  Alternative to steps 2-3: 2-Methylcitrate => (Z)-But-2-ene-1,2,3-tricarboxylate. 2-Methylcitrate <=> (Z)-But-2-ene-1,2,3-tricarboxylate + H2O (R04424, EC 4.2.1.79). Catalysed by 2-methylcitrate dehydratase: prpD (G5J76_08905).
(4) (Z)-But-2-ene-1,2,3-tricarboxylate <=> (2S,3R)-3-Hydroxybutane-1,2,3-tricarboxylate. (2S,3R)-3-Hydroxybutane-1,2,3-tricarboxylate <=> (Z)-But-2-ene-1,2,3-tricarboxylate + H2O (R04425, EC 4.2.1.99). Catalysed by aconitate hydratase 2 / 2-methylisocitrate dehydratase: acnB (G5J76_20070); aconitate hydratase A / 2-methylisocitrate dehydratase: acnA (G5J76_11860).
(5) (2S,3R)-3-Hydroxybutane-1,2,3-tricarboxylate <=> Succinate. (2S,3R)-3-Hydroxybutane-1,2,3-tricarboxylate <=> Pyruvate + Succinate (R00409, EC 4.1.3.30). Catalysed by isocitrate/methylisocitrate lyase: aceA (G5J76_11310); methylisocitrate lyase: prpB (G5J76_08885).
(6) Succinate => Fumarate. Quinone + Succinate <=> Hydroquinone + Fumarate (R02164, EC 1.3.5.1). Catalysed by succinate dehydrogenase flavoprotein subunit: G5J76_11115; succinate dehydrogenase iron-sulfur subunit: G5J76_11120; succinate dehydrogenase cytochrome b subunit: sdhC (G5J76_11105); succinate dehydrogenase membrane anchor subunit: sdhD (G5J76_11110).
(7) Fumarate => (S)-Malate. (S)-Malate <=> Fumarate + H2O (R01082, EC 4.2.1.2). Catalysed by fumarate hydratase, class I: G5J76_20450; fumarate hydratase, class II: G5J76_11470, G5J76_22695.
(8) (S)-Malate => Oxaloacetate. (S)-Malate + Quinone <=> Oxaloacetate + Hydroquinone (R00361, EC 1.1.5.4). Catalysed by malate dehydrogenase (quinone): mqo (G5J76_06800), mqo (G5J76_17460).

## Further reactions
  Propanoyl-CoA <=> Propenoyl-CoA. Electron-transferring flavoprotein + Propanoyl-CoA <=> Reduced electron-transferring flavoprotein + Propenoyl-CoA (R04432, EC 1.3.8.1). Catalysed by butyryl-CoA dehydrogenase: G5J76_13625.
  Propenoyl-CoA <=> 3-Hydroxypropionyl-CoA. 3-Hydroxypropionyl-CoA <=> Propenoyl-CoA + H2O (R03045, EC 4.2.1.17). Catalysed by enoyl-CoA hydratase: G5J76_13550, G5J76_13630; 3-hydroxyacyl-CoA dehydrogenase / enoyl-CoA hydratase / 3-hydroxybutyryl-CoA epimerase / enoyl-CoA isomerase: fadB (G5J76_10410).
  3-Oxopropanoate => Acetyl-CoA. 3-Oxopropanoate + CoA + NAD+ <=> Acetyl-CoA + CO2 + NADH + H+ (R00705, EC 1.2.1.18, 1.2.1.27). Catalysed by malonate-semialdehyde dehydrogenase (acetylating) / methylmalonate-semialdehyde dehydrogenase: G5J76_00040, G5J76_23975.
  3-Oxopropanoate => Acetyl-CoA. 3-Oxopropanoate + CoA + NADP+ <=> Acetyl-CoA + CO2 + NADPH + H+ (R00706, EC 1.2.1.18). Catalysed by malonate-semialdehyde dehydrogenase (acetylating) / methylmalonate-semialdehyde dehydrogenase: G5J76_00040, G5J76_23975.
  Propanoyl-CoA <=> Propionyladenylate. Propionyladenylate + CoA <=> AMP + Propanoyl-CoA (R00926, EC 6.2.1.1). Catalysed by acetyl-CoA synthetase: G5J76_13610, acs (G5J76_20955).
  Propionyladenylate <=> Propanoate. ATP + Propanoate <=> Diphosphate + Propionyladenylate (R01354, EC 6.2.1.1). Catalysed by acetyl-CoA synthetase: G5J76_13610, acs.
  Propanoyl phosphate <=> Propanoyl-CoA. Propanoyl-CoA + Orthophosphate <=> Propanoyl phosphate + CoA (R00921, EC 2.3.1.8). Catalysed by phosphate acetyltransferase: pta (G5J76_22550).
  Thiamin diphosphate + 2-Oxobutanoate => 2-(alpha-Hydroxypropyl)thiamine diphosphate. 2-Oxobutanoate + Thiamin diphosphate <=> 2-(alpha-Hydroxypropyl)thiamine diphosphate + CO2 (R10996, EC 1.2.4.4). Catalysed by 2-oxoisovalerate dehydrogenase E1 component subunit alpha: G5J76_18235; 2-oxoisovalerate dehydrogenase E1 component subunit beta: G5J76_18240.
  2-(alpha-Hydroxypropyl)thiamine diphosphate + Enzyme N6-(lipoyl)lysine <=> Enzyme N6-(S-propyldihydrolipoyl)lysine + Thiamin diphosphate (R10997, EC 1.2.4.4). Catalysed by 2-oxoisovalerate dehydrogenase E1 component subunit alpha: G5J76_18235; 2-oxoisovalerate dehydrogenase E1 component subunit beta: G5J76_18240.
  Enzyme N6-(S-propyldihydrolipoyl)lysine => Enzyme N6-(dihydrolipoyl)lysine + Propanoyl-CoA. Propanoyl-CoA + Enzyme N6-(dihydrolipoyl)lysine <=> CoA + Enzyme N6-(S-propyldihydrolipoyl)lysine (R10998, EC 2.3.1.168). Catalysed by 2-oxoisovalerate dehydrogenase E2 component (dihydrolipoyl transacylase): G5J76_18245.
  Enzyme N6-(dihydrolipoyl)lysine => Enzyme N6-(lipoyl)lysine. Enzyme N6-(dihydrolipoyl)lysine + NAD+ <=> Enzyme N6-(lipoyl)lysine + NADH + H+ (R07618, EC 1.8.1.4). Catalysed by dihydrolipoyl dehydrogenase: lpdA (G5J76_11135), lpdA (G5J76_18250).
  3-Oxopropanoate <=> beta-Alanine. L-Alanine + 3-Oxopropanoate <=> Pyruvate + beta-Alanine (R00907, EC 2.6.1.18). Catalysed by beta-alanine--pyruvate transaminase: G5J76_00045.
  Acetyl-CoA => Malonyl-CoA. ATP + Acetyl-CoA + HCO3- <=> ADP + Orthophosphate + Malonyl-CoA (R00742, EC 6.4.1.2). Catalysed by acetyl-CoA carboxylase, biotin carboxylase subunit: accC (G5J76_00330); acetyl-CoA carboxylase carboxyl transferase subunit alpha: G5J76_21575; acetyl-CoA carboxylase carboxyl transferase subunit beta: G5J76_12840; acetyl-CoA carboxylase biotin carboxyl carrier protein: G5J76_00325.
  (S)-Methylmalonate semialdehyde => Propanoyl-CoA. (S)-Methylmalonate semialdehyde + CoA + NAD+ <=> Propanoyl-CoA + CO2 + NADH + H+ (R00935, EC 1.2.1.27). Catalysed by malonate-semialdehyde dehydrogenase (acetylating) / methylmalonate-semialdehyde dehydrogenase: G5J76_00040, G5J76_23975.
  Succinate <=> Succinyl-CoA. ATP + Succinate + CoA <=> ADP + Orthophosphate + Succinyl-CoA (R00405, EC 6.2.1.5). Catalysed by succinyl-CoA synthetase alpha subunit: sucD (G5J76_11145); succinyl-CoA synthetase beta subunit: sucC (G5J76_11140).
  Glycerone phosphate => Methylglyoxal. Glycerone phosphate <=> Methylglyoxal + Orthophosphate (R01016, EC 4.2.3.3). Catalysed by methylglyoxal synthase: G5J76_21230.

## Modules complete in this genome
  Methylcitrate cycle (M00982)
